Menaquinone biosynthesis in Lichenibacterium ramalinae

Class: Quinol/quinone metabolism. Proteins placed by automatic annotation (unreviewed entries).

Sub-pathway: menaquinol from 1,4-dihydroxy-2-naphthoate
Step 2 of 2: demethylmenaquinone methyltransferase (EC 2.1.1.163); 2-methoxy-6-polyprenyl-1,4-benzoquinol methylase (EC 2.1.1.201). Genes: ubiE (D3272_07160, A0A4Q2RE75)
  a 2-demethylmenaquinol + S-adenosyl-L-methionine = a menaquinol + S-adenosyl-L-homocysteine + H(+) [RHEA:42640]
  a 2-methoxy-6-(all-trans-polyprenyl)benzene-1,4-diol + S-adenosyl-L-methionine = a 5-methoxy-2-methyl-3-(all-trans-polyprenyl)benzene-1,4-diol + S-adenosyl-L-homocysteine + H(+) [RHEA:28286]
